Pathway: Pentose and glucuronate interconversions - Porphyrobacter sp. LM 6
KEGG pathway porl00040
Organism: Porphyrobacter sp. LM 6 (Prokaryotes > Bacteria > Alphaproteobacteria > Porphyrobacter)
The steps and any description are KEGG's general ones. This genome's genes are matched to them by orthology.
Class: Metabolism > Carbohydrate metabolism

Reactions:
UDP-glucose <=> UDP-glucuronate. UDP-glucose + H2O + 2 NAD+ <=> UDP-glucuronate + 2 NADH + 2 H+ (R00286, EC 1.1.1.22). Catalysed by UDPglucose 6-dehydrogenase: BG023_112752.
D-Glucose 1-phosphate => UDP-glucose. UTP + D-Glucose 1-phosphate <=> Diphosphate + UDP-glucose (R00289, EC 2.7.7.9). Catalysed by UTP--glucose-1-phosphate uridylyltransferase: BG023_11391.
D-Ribulose 5-phosphate <=> D-Xylulose 5-phosphate (R01529, EC 5.1.3.1). Catalysed by ribulose-phosphate 3-epimerase: BG023_11348.

Compounds on the reference map, across all species:
Pyruvate; 2-Oxoglutarate; UDP-glucose; D-Glucose 1-phosphate; Glycerone phosphate; Glycerol; UDP-glucuronate; D-Xylose; D-Glucuronate; D-Ribulose 5-phosphate; 2-Dehydro-3-deoxy-D-gluconate; D-Arabinose; D-Xylulose 5-phosphate; L-Arabinose; Glycolaldehyde; D-Ribulose; D-Xylulose; L-Xylulose; D-Galacturonate; Xylitol; 2,5-Dioxopentanoate; Pectate; Ribitol; D-Lyxose; D-Xylonate; L-Ribulose; D-Mannonate; L-Arabitol; D-Tagaturonate; 3-Dehydro-L-gulonate; Pectin; CDP-ribitol; L-Gulonate; D-Altronate; D-Fructuronate; D-Ribitol 5-phosphate; L-Ribulose 5-phosphate; L-Lyxose; D-Arabitol; D-Xylonolactone; Digalacturonate; L-Glyceraldehyde; D-Xylono-1,4-lactone; beta-D-Glucuronoside; L-Xylulose 5-phosphate; 2-Dehydro-3-deoxy-D-xylonate; 5-Dehydro-4-deoxy-D-glucuronate; (4S)-4,6-Dihydroxy-2,5-dioxohexanoate; (4R,5S)-4,5,6-Trihydroxy-2,3-dioxohexanoate; D-Glucuronate 1-phosphate; L-Xylonate; L-Lyxonate; 4-(4-Deoxy-alpha-D-gluc-4-enuronosyl)-D-galacturonate; L-Xylulose 1-phosphate; 3-Dehydro-L-gulonate 6-phosphate; L-Galactonate; 2-Dehydro-3-deoxy-L-galactonate; 3,6-Anhydro-alpha-L-galactopyranose; 3,6-Anhydro-L-galactonate; D-Ribulose 1-phosphate; 4-Deoxy-L-threo-hex-4-enopyranuronate

Related pathways:
Glycolysis / Gluconeogenesis; Citrate cycle (TCA cycle); Pentose phosphate pathway; Galactose metabolism; Ascorbate and aldarate metabolism; Amino sugar and nucleotide sugar metabolism; Glycerolipid metabolism; Inositol phosphate metabolism; Riboflavin metabolism
